A KEGG organism pathway
Organism: Yoonia rhodophyticola (Prokaryotes > Bacteria > Alphaproteobacteria > Yoonia)
The steps and any description are KEGG's general ones. This genome's genes are matched to them by orthology.
Only part of this genome's gene assignments is listed here.

Reaction sequence 1:
1. Pyruvate => (S)-2-Acetolactate. (S)-2-Acetolactate + CO2 <=> 2 Pyruvate (R00226, EC 2.2.1.6). Catalysed by acetolactate synthase I/III small subunit: ilvN (AABB31_13755).
2. (S)-2-Acetolactate <=> 3-Hydroxy-3-methyl-2-oxobutanoic acid (R05071, EC 1.1.1.86). Catalysed by ketol-acid reductoisomerase: ilvC (AABB31_11655).
3. 3-Hydroxy-3-methyl-2-oxobutanoic acid <=> (R)-2,3-Dihydroxy-3-methylbutanoate. (R)-2,3-Dihydroxy-3-methylbutanoate + NADP+ <=> 3-Hydroxy-3-methyl-2-oxobutanoic acid + NADPH + H+ (R04440, EC 1.1.1.86). Catalysed by ketol-acid reductoisomerase: ilvC.
* Alternative to steps 2-3: (S)-2-Acetolactate => (R)-2,3-Dihydroxy-3-methylbutanoate. (R)-2,3-Dihydroxy-3-methylbutanoate + NADP+ <=> (S)-2-Acetolactate + NADPH + H+ (R04439, EC 1.1.1.86). Catalysed by ketol-acid reductoisomerase: ilvC.
4. (R)-2,3-Dihydroxy-3-methylbutanoate => 3-Methyl-2-oxobutanoic acid. (R)-2,3-Dihydroxy-3-methylbutanoate <=> 3-Methyl-2-oxobutanoic acid + H2O (R04441, EC 4.2.1.9). Catalysed by dihydroxy-acid dehydratase: ilvD (AABB31_07090).
5. 3-Methyl-2-oxobutanoic acid => L-Valine. L-Valine + 2-Oxoglutarate <=> 3-Methyl-2-oxobutanoic acid + L-Glutamate (R01214, EC 2.6.1.42). Catalysed by branched-chain amino acid aminotransferase: AABB31_20580.
6. New starting compound: 2-Oxobutanoate => (S)-2-Aceto-2-hydroxybutanoate. Pyruvate + 2-Oxobutanoate <=> (S)-2-Aceto-2-hydroxybutanoate + CO2 (R08648, EC 2.2.1.6). Catalysed by acetolactate synthase I/III small subunit: ilvN.
7. (S)-2-Aceto-2-hydroxybutanoate <=> (R)-3-Hydroxy-3-methyl-2-oxopentanoate (R05069, EC 1.1.1.86). Catalysed by ketol-acid reductoisomerase: ilvC.
8. (R)-3-Hydroxy-3-methyl-2-oxopentanoate <=> (R)-2,3-Dihydroxy-3-methylpentanoate. (R)-2,3-Dihydroxy-3-methylpentanoate + NADP+ <=> (R)-3-Hydroxy-3-methyl-2-oxopentanoate + NADPH + H+ (R05068, EC 1.1.1.86). Catalysed by ketol-acid reductoisomerase: ilvC.
9. (R)-2,3-Dihydroxy-3-methylpentanoate => (S)-3-Methyl-2-oxopentanoic acid. (R)-2,3-Dihydroxy-3-methylpentanoate <=> (S)-3-Methyl-2-oxopentanoic acid + H2O (R05070, EC 4.2.1.9). Catalysed by dihydroxy-acid dehydratase: ilvD.
10. (S)-3-Methyl-2-oxopentanoic acid => L-Isoleucine. L-Isoleucine + 2-Oxoglutarate <=> (S)-3-Methyl-2-oxopentanoic acid + L-Glutamate (R02199, EC 2.6.1.42). Catalysed by branched-chain amino acid aminotransferase: AABB31_20580.

Reaction sequence 2 (genes listed for only part of it):
1. 3-Methyl-2-oxobutanoic acid + Acetyl-CoA => alpha-Isopropylmalate. Reaction R01213.
2. alpha-Isopropylmalate <=> (2R,3S)-3-Isopropylmalate. alpha-Isopropylmalate <=> 2-Isopropylmaleate + H2O (R03968, EC 4.2.1.33). Catalysed by 3-isopropylmalate/(R)-2-methylmalate dehydratase large subunit: leuC (AABB31_20250); 3-isopropylmalate/(R)-2-methylmalate dehydratase small subunit: leuD (AABB31_20240). Then: (2R,3S)-3-Isopropylmalate <=> 2-Isopropylmaleate + H2O (R04001, EC 4.2.1.33). Catalysed by 3-isopropylmalate/(R)-2-methylmalate dehydratase large subunit: leuC; 3-isopropylmalate/(R)-2-methylmalate dehydratase small subunit: leuD.
3. (2R,3S)-3-Isopropylmalate => 4-Methyl-2-oxopentanoate. Reaction R04426 then R01652.

Further reactions:
* L-Threonine => 2-Oxobutanoate. L-Threonine <=> 2-Oxobutanoate + Ammonia (R00996, EC 4.3.1.19). Catalysed by threonine dehydratase: AABB31_12890, AABB31_19475.
* (R)-2-Methylmalate => 2-Methylmaleate. (R)-2-Methylmalate <=> 2-Methylmaleate + H2O (R03896, EC 4.2.1.35). Catalysed by 3-isopropylmalate/(R)-2-methylmalate dehydratase large subunit: leuC; 3-isopropylmalate/(R)-2-methylmalate dehydratase small subunit: leuD.
* 2-Methylmaleate => D-erythro-3-Methylmalate. 2-Methylmaleate + H2O <=> D-erythro-3-Methylmalate (R03898, EC 4.2.1.35). Catalysed by 3-isopropylmalate/(R)-2-methylmalate dehydratase large subunit: leuC; 3-isopropylmalate/(R)-2-methylmalate dehydratase small subunit: leuD.
* L-Leucine <=> 4-Methyl-2-oxopentanoate. L-Leucine + 2-Oxoglutarate <=> 4-Methyl-2-oxopentanoate + L-Glutamate (R01090, EC 2.6.1.42). Catalysed by branched-chain amino acid aminotransferase: AABB31_20580.

This pathway is Valine, leucine and isoleucine biosynthesis - Yoonia rhodophyticola.
KEGG pathway yrh00290
Class: Metabolism > Amino acid metabolism

Modules complete in this genome:
* Valine/isoleucine biosynthesis, pyruvate => valine / 2-oxobutanoate => isoleucine (M00019)
* Isoleucine biosynthesis, threonine => 2-oxobutanoate => isoleucine (M00570)
* Leucine biosynthesis, 2-oxoisovalerate => 2-oxoisocaproate (M00432)
